A KEGG organism pathway
Organism: Dehalogenimonas lykanthroporepellens (Prokaryotes > Bacteria > Chloroflexota > Dehalogenimonas)
The steps and any description are KEGG's general ones. This genome's genes are matched to them by orthology.

## Reaction sequence 1 (genes listed for only part of it)
(1) Pyruvate => (R)-2-Methylmalate. Reaction R07399. No gene is listed for this step.
(2) (R)-2-Methylmalate <=> 2-Methylmaleate. (R)-2-Methylmalate <=> 2-Methylmaleate + H2O (R03896, EC 4.2.1.35). Catalysed by 3-isopropylmalate/(R)-2-methylmalate dehydratase large subunit: Dehly_0356, Dehly_0671; 3-isopropylmalate/(R)-2-methylmalate dehydratase small subunit: Dehly_0357, Dehly_0672.
(3) 2-Methylmaleate <=> D-erythro-3-Methylmalate. 2-Methylmaleate + H2O <=> D-erythro-3-Methylmalate (R03898, EC 4.2.1.35). Catalysed by 3-isopropylmalate/(R)-2-methylmalate dehydratase large subunit: Dehly_0356, Dehly_0671; 3-isopropylmalate/(R)-2-methylmalate dehydratase small subunit: Dehly_0357, Dehly_0672.
(4) D-erythro-3-Methylmalate <=> 2-Oxobutanoate. 2-Oxobutanoate + CO2 + NADH + H+ <=> D-erythro-3-Methylmalate + NAD+ (R00994, EC 1.1.1.85). Catalysed by 3-isopropylmalate dehydrogenase: Dehly_0673.

## Further reactions
- Pyruvate => (S)-2-Acetolactate. (S)-2-Acetolactate + CO2 <=> 2 Pyruvate (R00226, EC 2.2.1.6). Catalysed by acetolactate synthase I/II/III large subunit: Dehly_0666; acetolactate synthase I/III small subunit: Dehly_0667.

This pathway is C5-Branched dibasic acid metabolism - Dehalogenimonas lykanthroporepellens.
KEGG pathway dly00660
Class: Metabolism > Carbohydrate metabolism
